Organism: Limosilactobacillus gastricus DSM 16045. Proteins placed by automatic annotation (unreviewed entries).

Sub-pathway: S-adenosyl-L-methionine from L-methionine
Step 1 of 1: methionine adenosyltransferase (EC 2.5.1.6). Genes: metK (FC60_GL001806, A0A0R1VHT5)
  L-methionine + ATP + H2O = S-adenosyl-L-methionine + phosphate + diphosphate [RHEA:21080]

Pathway: S-adenosyl-L-methionine biosynthesis (amino-acid biosynthesis) in Limosilactobacillus gastricus DSM 16045.
